Organism: Citrus clementina
Source: MapMan bin assignment (PLAZA 5.0)

Genes assigned to this bin (2):
- LOC18051647 (putative pentatricopeptide repeat-containing protein At5g59200, chloroplastic)
- LOC18035842 (pentatricopeptide repeat-containing protein ELI1, chloroplastic)

MapMan bin: RNA processing > organelle machinery > RNA modification > C-to-U RNA editing > PPR-type RNA editing factor activities > RNA editing factor (ELI1)
Identifier: 16.11.3.3.4.47
Parent bin: RNA processing > organelle machinery > RNA modification > C-to-U RNA editing > PPR-type RNA editing factor activities
